Methylglyoxal degradation in Candidatus Westeberhardia cardiocondylae

Class: Secondary metabolite metabolism. Proteins placed by automatic annotation (unreviewed entries).

Sub-pathway: (R)-lactate from methylglyoxal
Step 2 of 2: hydroxyacylglutathione hydrolase (EC 3.1.2.6). Genes: gloB (WEOB_050, A0A0H5C4V8)
  an S-(2-hydroxyacyl)glutathione + H2O = a 2-hydroxy carboxylate + glutathione + H(+) [RHEA:21864]
